A KEGG organism pathway
Organism: Syngnathoides biaculeatus (alligator pipefish) (Eukaryotes > Animals > Fishes > other Teleostei)
Derived from the reference map by orthology, which does not show that the pathway is active here.

Interactions and regulation (reference wiring, genes placed by orthology):
rspo1/rspo2/rspo3 is linked to lgr4/lgr6 (relation type not given).
rspo1/rspo2/rspo3 inhibits 133491507 [RNF43] and znrf3.
znrf3 inhibits fzd2 group (fzd2, fzd3a, fzd4, fzd8a, fzd5, fzd10, fzd9b, 133498159 [FZD3], 133511240 [FZD5_8], 133501441 [FZD6], 133509939 [FZD1_7], 133512196 [FZD1_7]).
133491507 [RNF43] inhibits fzd2 group.
133511818 [PORCN] activates wnt3 group (wnt3, wnt3a, wnt4b, wnt4, wnt5b, wnt6b, wnt7ab, wnt7bb, wnt9a, wnt9b, wnt10b, wnt10a, wnt11, wnt16, wnt1, 133515303 [WNT2], 133496601 [WNT5]).
wnt3 group activates fzd2 group and lrp6.
lrp6 binds fzd2 group.
dand5 inhibits wnt3 group.
notum2/notum1a inhibits wnt3 group.
sfrp1a group (sfrp1a, sfrp2l, sfrp2, frzb) inhibits wnt3 group and fzd2 group.
prkacba group (prkacba, prkacab, prkacbb, prkacaa) binds psen1.
prkacba group inhibits gsk3ba.
prkacba group phosphorylates ctnnb1/133493254 [CTNNB1].
gsk3ba binds gbp.
gsk3ba inhibits ctnnb1/133493254 [CTNNB1] by phosphorylation.
ctnnb1/133493254 [CTNNB1] activates tcf7 group (tcf7, tcf7l1b, tcf7l2, lef1, 133491088 [TCF7L1], 133504478 [LEF1]).
tcf7 group induces expression of myca, june/jun/133510484 [JUN], ccnd2a group (ccnd2a, ccndx, ccnd3, 133493683 [CCND2]) and ppardb.
psen1 activates ctnnb1/133493254 [CTNNB1].
csnk1a1 binds axin1/133505984 [AXIN1] and ctnnb1/133493254 [CTNNB1].
axin1/133505984 [AXIN1] binds csnk1e/133513952 [CSNK1E], gsk3ba, apc/apc2 and ctnnb1/133493254 [CTNNB1].
apc/apc2 binds ctnnb1/133493254 [CTNNB1].
lzts2a/133495432 [LZTS2] inhibits ctnnb1/133493254 [CTNNB1].
map3k7 phosphorylates nlk2/nlk1.
nlk2/nlk1 inhibits tcf7 group by phosphorylation.
sirt1 inhibits ctnnb1/133493254 [CTNNB1].
chd8 inhibits ctnnb1/133493254 [CTNNB1].
ruvbl1 binds tcf7 group and ctnnb1/133493254 [CTNNB1].
smad4a/smad10a/133500011 [SMAD4] activates tcf7 group.
ep300a group (ep300a, crebbpa, crebbpb, ep300b) binds tcf7 group.
dkk2/133509765 [DKK1_2_4] inhibits lrp6.
sost inhibits lrp6.
bambia activates lrp6 and fzd2 group by binding.
apcdd1l/133511070 [APCDD1] inhibits wnt3 group and lrp6.
tp53 acts indirectly on siah1.
siah1 binds cacybp and ctnnb1/133493254 [CTNNB1].
cacybp binds skp1.
skp1 binds tbl1xr1b/tbl1x.
tbl1xr1b/tbl1x binds apc/apc2.
tbl1xr1b/tbl1x ubiquitinates ctnnb1/133493254 [CTNNB1].
apc/apc2 binds skp1.
fbxw11a ubiquitinates ctnnb1/133493254 [CTNNB1].
fbxw11a binds skp1.
skp1 binds 133492509 [CUL1].
133492509 [CUL1] binds rbx1.
ctnnbip1 inhibits ctnnb1/133493254 [CTNNB1].
sox17 inhibits tcf7 group.
ctbp2l group (ctbp2l, ctbp2a, 133508642 [CTBP], 133508820 [CTBP]) inhibits tcf7 group.
tle3b group (tle3b, tle3a, tle2b, tle2a, 133498795 [GRO], 133500010 [GRO]) inhibits tcf7 group.
ctnnd2a/ctnnd2b inhibits tcf7 group.
prickle1b group (prickle1b, prickle1a, prickle2b, prickle3, 133494407 [PRICKLE]) binds 133509859 [VANGL].
rhoab group (rhoab, 133490421 [RHOA], 133496681 [RHOA], 133506953 [RHOA], 133507179 [RHOA], 133511992 [RHOA]) acts indirectly on mapk10 group (mapk10, mapk8b, mapk9, mapk8a).
rhoab group dissociates from daam2/133496722 [DAAM].
rhoab group activates rock2a/133496428 [ROCK2].
wnt11 activates fzd2 group.
fzd2 group binds gpc4, ror1/ror2 and ryk.
rac3b group (rac3b, 133495747 [RAC1], 133514719 [RAC1], 133505599 [RAC2]) activates mapk10 group.
wnt5b/133496601 [WNT5] activates fzd2 group.
fzd2 group acts indirectly on plcb3 group (plcb3, plcb1l, plcb1, plcb2, 133496880 [PLCB]).
plcb3 group is linked to camk2a group (camk2a, camk2b1, camk2d2, 133496099 [CAMK2], 133509611 [CAMK2]), ppp3cca group (ppp3cca, ppp3r1b, 133490509 [PPP3C], 133492293 [PPP3C], 133494680 [PPP3C], 133508988 [PPP3C], 133509498 [PPP3R]) and prkcaa group (prkcaa, prkcab, prkcbb, prkcg, 133505949 [PRKCB]) via Calcium cation.
ppp3cca group dephosphorylates nfatc1 group (nfatc1, nfatc2a, nfatc3a, nfatc4, 133500846 [NFATC1], 133507960 [NFATC2]).

Genes:
133511818: O-palmitoleoyl transferase [K00181; EC 2.3.1.250]
133515303: protein Wnt-2b-like isoform X1 [K00182]
wnt3 (133495753): wingless-type MMTV integration site family, member 3 [K00312]
wnt3a (133510850): wingless-type MMTV integration site family, member 3 [K00312]
wnt4b (133500727): wingless-type MMTV integration site family, member 4 [K00408]
wnt4 (133507718): wingless-type MMTV integration site family, member 4 [K00408]
wnt5b (133493536): wingless-type MMTV integration site family, member 5 [K00444]
133496601: wingless-type MMTV integration site family, member 5 [K00444]
wnt6b (133512371): wingless-type MMTV integration site family, member 6 [K00445]
wnt7ab (133495199): protein Wnt-7a [K00572]
wnt7bb (133502109): protein Wnt-7b isoform X1 [K00572]
wnt9a (133510937): wingless-type MMTV integration site family, member 9 [K01064]
wnt9b (133514105): wingless-type MMTV integration site family, member 9 [K01064]
wnt10b (133493990): wingless-type MMTV integration site family, member 10 [K01357]
wnt10a (133512534): wingless-type MMTV integration site family, member 10 [K01357]
wnt11 (133491807): wingless-type MMTV integration site family, member 11 [K01384]
wnt16 (133493230): wingless-type MMTV integration site family, member 16 [K01558]
dand5 (133505886): cerberus 1 [K01645]
apc (133490501): adenomatous polyposis coli protein isoform X1 [K02085]
apc2 (133503280): adenomatous polyposis coli protein 2 isoform X1 [K02085]
133493254: catenin beta 1 [K02105]
ctnnb1 (133501035): catenin beta 1 [K02105]
133505984: axin-1-like isoform X1 [K02157]
axin1 (133514825): axin-1 isoform X1 [K02157]
dkk2 (133505755): dickkopf 1/2/4 [K02165]
133509765: dickkopf 1/2/4 [K02165]
sfrp1a (133499958): secreted frizzled-related protein 1 [K02166]
sfrp2l (133505353): secreted frizzled-related protein 2 [K02176]
sfrp2 (133506593): secreted frizzled-related protein 2 [K02176]
fzd2 (133514189): frizzled-2 [K02235]
fzd3a (133496864): frizzled-3a isoform X1 [K02329]
133498159: frizzled-3-like isoform X1 [K02329]
fzd4 (133505004): frizzled-4 isoform X1 [K02354]
fzd8a (133492916): frizzled-8a isoform X1 [K02375]
133511240: frizzled-8-like [K02375]
fzd5 (133512091): frizzled-5 [K02375]
133501441: frizzled-6-like [K02376]
133509939: frizzled-7-like [K02432]
133512196: frizzled-7-A-like [K02432]
tcf7 (133492132): transcription factor 7 [K02620]
prkcaa (133505775): protein kinase C, alpha, a [K02677; EC 2.7.11.13]
prkcab (133515088): protein kinase C alpha type [K02677; EC 2.7.11.13]
fzd10 (133499333): frizzled-10 [K02842]
fzd9b (133504804): frizzled-9b [K02842]
lrp6 (133493238): low-density lipoprotein receptor-related protein 6 [K03068]
gsk3ba (133511823): glycogen synthase kinase 3 beta [K03083; EC 2.7.11.26]
skp1 (133492102): S-phase kinase-associated protein 1 [K03094]
gbp (133501416): frequently rearranged in advanced T-cell lymphomas 2 [K03096]
133500471: casein kinase II subunit alpha [K03097; EC 2.7.11.1]
csnk2a2b (133502028): casein kinase II subunit alpha [K03097; EC 2.7.11.1]
csnk2b (133500019): casein kinase II subunit beta [K03115]
wnt1 (133493982): wingless-type MMTV integration site family, member 1 [K03209]
nkd1 (133498238): naked cuticle [K03213]
nkd2b (133500817): naked cuticle [K03213]
133494952: Dvl-binding protein IDAX [K03344]
cxxc4 (133506181): Dvl-binding protein IDAX [K03344]
senp2 (133513731): sentrin-specific protease 2 (axin associating molecule) [K03345; EC 3.4.22.68]
133492509: cullin 1 [K03347]
fbxw11a (133508383): F-box and WD-40 domain protein 1/11 [K03362]
rbx1 (133514858): E3 ubiquitin-protein ligase RBX1 [K03868; EC 2.3.2.32]
lgr4 (133498531): leucine-rich repeat-containing G-protein coupled receptor 4 isoform X1 [K04309]
prkacba (133504134): protein kinase A [K04345; EC 2.7.11.11]
prkacab (133506386): protein kinase A [K04345; EC 2.7.11.11]
prkacbb (133510866): protein kinase A [K04345; EC 2.7.11.11]
prkacaa (133514435): protein kinase A [K04345; EC 2.7.11.11]
133490509: serine/threonine-protein phosphatase 2B catalytic subunit gamma isoform-like isoform X1 [K04348; EC 3.1.3.16]
133492293: protein phosphatase 3 catalytic subunit alpha-like [K04348; EC 3.1.3.16]
133494680: protein phosphatase 3 catalytic subunit alpha isoform X1 [K04348; EC 3.1.3.16]
ppp3cca (133499113): protein phosphatase 3, catalytic subunit, gamma isozyme, a isoform X1 [K04348; EC 3.1.3.16]
133508988: protein phosphatase 3 catalytic subunit alpha-like isoform X1 [K04348; EC 3.1.3.16]
myca (133492564): Myc proto-oncogene protein [K04377]
133495747: ras-related C3 botulinum toxin substrate 1 [K04392]
133514719: ras-related C3 botulinum toxin substrate 1-like [K04392]
map3k7 (133496900): mitogen-activated protein kinase kinase kinase 7 [K04427; EC 2.7.11.25]
mapk10 (133490954): mitogen-activated protein kinase 8/9/10 (c-Jun N-terminal kinase) [K04440; EC 2.7.11.24]
mapk8b (133495411): mitogen-activated protein kinase 8/9/10 (c-Jun N-terminal kinase) [K04440; EC 2.7.11.24]
mapk9 (133508695): mitogen-activated protein kinase 8/9/10 (c-Jun N-terminal kinase) [K04440; EC 2.7.11.24]
mapk8a (133509729): mitogen-activated protein kinase 8/9/10 (c-Jun N-terminal kinase) [K04440; EC 2.7.11.24]
133500846: nuclear factor of activated T-cells, cytoplasmic 1 [K04446]
nfatc1 (133502491): nuclear factor of activated T-cells, cytoplasmic 1 [K04446]
june (133491200): transcription factor AP-1 [K04448]
jun (133503311): transcription factor AP-1 [K04448]
133510484: transcription factor AP-1 [K04448]
tp53 (133494790): tumor protein p53 [K04451]
nlk2 (133504890): nemo like kinase [K04468; EC 2.7.11.24]
nlk1 (133514065): nemo like kinase [K04468; EC 2.7.11.24]
133491088: transcription factor 7-like 1 [K04490]
tcf7l1b (133499396): transcription factor 7-like 1 [K04490]
tcf7l2 (133495832): transcription factor 7-like 2 [K04491]
133504478: lymphoid enhancer-binding factor 1 [K04492]
lef1 (133505552): lymphoid enhancer-binding factor 1 [K04492]
ctnnbip1 (133508104): beta-catenin-interacting protein 1 (inhibitor of beta-catenin and Tcf-4) [K04493]
chd8 (133510497): chromodomain helicase DNA binding protein 8 [K04494; EC 5.6.2.-]
sox17 (133492976): transcription factor SOX17 (SOX group F) [K04495]
ctbp2l (133495232): C-terminal binding protein 2, like isoform X1 [K04496; EC 1.1.1.428]
133508642: LOW QUALITY PROTEIN: C-terminal-binding protein 1 [K04496; EC 1.1.1.428]
133508820: C-terminal-binding protein 1 [K04496; EC 1.1.1.428]
ctbp2a (133510231): C-terminal-binding protein 2a isoform X1 [K04496; EC 1.1.1.428]
tle3b (133498485): transducin-like enhancer protein 3-B isoform X1 [K04497]
133498795: transducin-like enhancer protein 4 isoform X1 [K04497]
133500010: transducin-like enhancer protein 1 isoform X1 [K04497]
tle3a (133501999): transducin-like enhancer protein 3-A [K04497]
tle2b (133503374): transducin-like enhancer protein 4 isoform X1 [K04497]
tle2a (133503539): transducin-like enhancer protein 2a isoform X1 [K04497]
ep300a (133495523): histone acetyltransferase p300 isoform X1 [K04498; EC 2.3.1.48]
crebbpa (133505800): CREB-binding protein isoform X1 [K04498; EC 2.3.1.48]
crebbpb (133514776): CREB binding protein b [K04498; EC 2.3.1.48]
ep300b (133514854): histone acetyltransferase p300 isoform X1 [K04498; EC 2.3.1.48]
ruvbl1 (133507173): RuvB-like protein 1 [K04499; EC 5.6.2.4]
smad4a (133490404): mothers against decapentaplegic homolog 4 [K04501]
133500011: mothers against decapentaplegic homolog 4 [K04501]
smad10a (133506176): mothers against decapentaplegic homolog 4 [K04501]
ppardb (133492683): peroxisome proliferator-activated receptor delta [K04504]
psen1 (133513398): presenilin 1 [K04505; EC 3.4.23.-]
siah1 (133501756): E3 ubiquitin-protein ligase SIAH1 [K04506; EC 2.3.2.27]
cacybp (133511316): calcyclin binding protein [K04507]
tbl1xr1b (133511135): transducin (beta)-like 1 [K04508]
tbl1x (133512019): transducin (beta)-like 1 [K04508]
133509859: vang-like protein 1 [K04510]
prickle1b (133493141): prickle [K04511]
133494407: prickle [K04511]
prickle1a (133502145): prickle [K04511]
prickle2b (133507737): prickle [K04511]
prickle3 (133514482): prickle [K04511]
133496722: disheveled-associated activator of morphogenesis 1-like isoform X1 [K04512]
daam2 (133512876): disheveled-associated activator of morphogenesis 2 [K04512]
133490421: rho-related GTP-binding protein RhoA-D-like [K04513]
133496681: rho-related GTP-binding protein RhoA-D-like [K04513]
133506953: rho-related GTP-binding protein RhoA-B [K04513]
133507179: rho-related GTP-binding protein RhoA-D [K04513]
rhoab (133507515): rho-related GTP-binding protein RhoA-B [K04513]
133511992: rho-related GTP-binding protein RhoA-C-like [K04513]
camk2a (133491855): calcium/calmodulin-dependent protein kinase (CaM kinase) II [K04515; EC 2.7.11.17]
133496099: calcium/calmodulin-dependent protein kinase (CaM kinase) II [K04515; EC 2.7.11.17]
camk2b1 (133499068): calcium/calmodulin-dependent protein kinase (CaM kinase) II [K04515; EC 2.7.11.17]
camk2d2 (133506672): calcium/calmodulin-dependent protein kinase (CaM kinase) II [K04515; EC 2.7.11.17]
133509611: calcium/calmodulin-dependent protein kinase (CaM kinase) II [K04515; EC 2.7.11.17]
celsr1a (133493931): cadherin EGF LAG seven-pass G-type receptor 1 isoform X1 [K04600]
celsr2 (133507258): cadherin EGF LAG seven-pass G-type receptor 2 [K04601]
celsr3 (133494808): cadherin EGF LAG seven-pass G-type receptor 3 [K04602]
ror1 (133503814): receptor tyrosine kinase-like orphan receptor 1 [K05122; EC 2.7.10.1]
ror2 (133491046): receptor tyrosine kinase-like orphan receptor 2 [K05123; EC 2.7.10.1]
ryk (133503230): RYK receptor-like tyrosine kinase [K05128; EC 2.7.10.1]
plcb3 (133494594): 1-phosphatidylinositol 4,5-bisphosphate phosphodiesterase beta-3 isoform X1 [K05858; EC 3.1.4.11]
plcb1l (133496879): 1-phosphatidylinositol 4,5-bisphosphate phosphodiesterase beta-1 [K05858; EC 3.1.4.11]
133496880: 1-phosphatidylinositol 4,5-bisphosphate phosphodiesterase beta-4-like [K05858; EC 3.1.4.11]
plcb1 (133509976): 1-phosphatidylinositol 4,5-bisphosphate phosphodiesterase beta-1 [K05858; EC 3.1.4.11]
plcb2 (133513496): 1-phosphatidylinositol 4,5-bisphosphate phosphodiesterase beta-2 [K05858; EC 3.1.4.11]
ppp3r1b (133506572): calcineurin subunit B type 1b [K06268]
133509498: calcineurin subunit B type 1-like isoform X1 [K06268]
133505599: Ras-related C3 botulinum toxin substrate 2 [K07860]
rac3b (133495104): Ras-related C3 botulinum toxin substrate 3 [K07861]
gpc4 (133508915): glypican-4 [K08110]
lgr6 (133496776): leucine-rich repeat-containing G-protein coupled receptor 6 isoform X1 [K08399]
csnk1a1 (133508895): casein kinase 1, alpha [K08957; EC 2.7.11.1]
csnk1e (133495839): casein kinase 1, epsilon [K08960; EC 2.7.11.1]
133513952: casein kinase 1, epsilon [K08960; EC 2.7.11.1]
133493683: G1/S-specific cyclin-D2 [K10151]
ccnd2a (133502285): G1/S-specific cyclin-D2 [K10151]
ccndx (133514928): G1/S-specific cyclin-D2 [K10151]
ccnd3 (133507684): G1/S-specific cyclin-D3 [K10152]
bambia (133492715): BMP and activin membrane-bound inhibitor [K10162]
sirt1 (133509367): NAD-dependent protein deacetylase sirtuin 1 [K11411; EC 2.3.1.286]
133491507: E3 ubiquitin-protein ligase RNF43 [K15694; EC 2.3.2.27]
znrf3 (133499195): E3 ubiquitin-protein ligase ZNRF3 [K16273; EC 2.3.2.27]
sost (133495646): sclerostin [K16834]
133507960: nuclear factor of activated T-cells, cytoplasmic 2 [K17332]
nfatc2a (133510774): nuclear factor of activated T-cells, cytoplasmic 2 [K17332]
nfatc3a (133498062): nuclear factor of activated T-cells, cytoplasmic 3 [K17333]
nfatc4 (133510423): nuclear factor of activated T-cells, cytoplasmic 4 [K17334]
133496428: Rho-associated protein kinase 2 [K17388; EC 2.7.11.39]
rock2a (133513781): Rho-associated protein kinase 2 [K17388; EC 2.7.11.39]
rspo1 (133500288): R-spondin 1 [K19471]
invs (133500480): inversin [K19626]
133505949: classical protein kinase C beta type [K19662; EC 2.7.11.13]
prkcbb (133514154): classical protein kinase C beta type [K19662; EC 2.7.11.13]
prkcg (133501023): classical protein kinase C gamma type [K19663; EC 2.7.11.13]
notum2 (133506259): O-palmitoleoyl-L-serine hydrolase [K19882; EC 3.1.1.98]
notum1a (133514521): O-palmitoleoyl-L-serine hydrolase [K19882; EC 3.1.1.98]
ccn4a (133501895): cellular communication network factor 4a isoform X1 [K22471]
rspo2 (133501405): R-spondin 2 [K23097]
rspo3 (133500915): R-spondin 3 [K23098]
cby1 (133495259): protein chibby 1 [K23402]
ctnnd2a (133492451): catenin delta-2 [K23491]
ctnnd2b (133510842): catenin delta-2 [K23491]
133498492: mothers against decapentaplegic homolog 3 [K23605]
smad3b (133502017): mothers against decapentaplegic homolog 3 [K23605]
frzb (133512607): secreted frizzled-related protein 3 [K25481]
ccdc88c (133513709): protein Daple [K25811]
apcdd1l (133507445): protein APCDD1 [K25812]
133511070: protein APCDD1 [K25812]
133495432: leucine zipper putative tumor suppressor 2 [K26471]
lzts2a (133509376): leucine zipper putative tumor suppressor 2 [K26471]

The pathway described above: Wnt signaling pathway - Syngnathoides biaculeatus (alligator pipefish)
KEGG pathway sbia04310
Class: Environmental Information Processing > Signal transduction
